# Coenzyme metabolism > iron-sulfur cluster assembly machinery > mitochondrial ISC system > assembly phase > scaffold protein (ISU)

Organism: Prasinoderma coloniale
Source: MapMan bin assignment (PLAZA 5.0)

Genes assigned to this bin (1):
- PRCOL_00001962

Identifier: 7.11.2.1.2
Parent bin: Coenzyme metabolism > iron-sulfur cluster assembly machinery > mitochondrial ISC system > assembly phase
